# Terpenoid backbone biosynthesis - Aliiroseovarius crassostreae
KEGG pathway acro00900
Organism: Aliiroseovarius crassostreae (Prokaryotes > Bacteria > Alphaproteobacteria > Aliiroseovarius)
The steps and any description are KEGG's general ones. This genome's genes are matched to them by orthology.
Class: Metabolism > Metabolism of terpenoids and polyketides

Terpenoids, also known as isoprenoids, are a large class of natural products consisting of isoprene (C5) units. There are two biosynthetic pathways, the mevalonate pathway and the non-mevalonate pathway or the MEP/DOXP pathway, for the terpenoid building blocks: isopentenyl diphosphate (IPP) and dimethylallyl diphosphate (DMAPP). The action of prenyltransferases then generates higher-order building blocks: geranyl diphosphate (GPP), farsenyl diphosphate (FPP), and geranylgeranyl diphosphate (GGPP), which are the precursors of monoterpenoids (C10), sesquiterpenoids (C15), and diterpenoids (C20), respectively. Condensation of these building blocks gives rise to the precursors of sterols (C30) and carotenoids (C40). The MEP/DOXP pathway is absent in higher animals and fungi, but in green plants the MEP/DOXP and mevalonate pathways co-exist in separate cellular compartments. The MEP/DOXP pathway, operating in the plastids, is responsible for the formation of essential oil monoterpenes and linalyl acetate, some sesquiterpenes, diterpenes, and carotenoids and phytol. The mevalonate pathway, operating in the cytosol, gives rise to triterpenes, sterols, and most sesquiterpenes.

C10-C20 isoprenoid biosynthesis, bacteria (module M00364, complete in this genome)
1. Dimethylallyl diphosphate + Isopentenyl diphosphate => Geranyl diphosphate. Dimethylallyl diphosphate + Isopentenyl diphosphate <=> Diphosphate + Geranyl diphosphate (R01658, EC 2.5.1.1). Catalysed by farnesyl diphosphate synthase: K3J57_14730.
2. Geranyl diphosphate + Isopentenyl diphosphate => trans,trans-Farnesyl diphosphate. Geranyl diphosphate + Isopentenyl diphosphate <=> Diphosphate + trans,trans-Farnesyl diphosphate (R02003, EC 2.5.1.10). Catalysed by farnesyl diphosphate synthase: K3J57_14730.
3. trans,trans-Farnesyl diphosphate + Isopentenyl diphosphate => Geranylgeranyl diphosphate. Reaction R02061. No gene is listed for this step.

C5 isoprenoid biosynthesis, non-mevalonate pathway (module M00096, partly present)
1. D-Glyceraldehyde 3-phosphate + Pyruvate <=> 1-Deoxy-D-xylulose 5-phosphate. Pyruvate + D-Glyceraldehyde 3-phosphate <=> 1-Deoxy-D-xylulose 5-phosphate + CO2 (R05636, EC 2.2.1.7). Catalysed by 1-deoxy-D-xylulose-5-phosphate synthase: dxs (K3J57_14725).
2. 1-Deoxy-D-xylulose 5-phosphate => 2-C-Methyl-D-erythritol 4-phosphate. 2-C-Methyl-D-erythritol 4-phosphate + NADP+ <=> 1-Deoxy-D-xylulose 5-phosphate + NADPH + H+ (R05688, EC 1.1.1.267). Catalysed by 1-deoxy-D-xylulose-5-phosphate reductoisomerase: dxr (K3J57_06845).
3. 2-C-Methyl-D-erythritol 4-phosphate => 4-(Cytidine 5'-diphospho)-2-C-methyl-D-erythritol. 2-C-Methyl-D-erythritol 4-phosphate + CTP <=> 4-(Cytidine 5'-diphospho)-2-C-methyl-D-erythritol + Diphosphate (R05633, EC 2.7.7.60). Catalysed by 2-C-methyl-D-erythritol 4-phosphate cytidylyltransferase: ispD (K3J57_06280).
4. 4-(Cytidine 5'-diphospho)-2-C-methyl-D-erythritol => 2-Phospho-4-(cytidine 5'-diphospho)-2-C-methyl-D-erythritol. 4-(Cytidine 5'-diphospho)-2-C-methyl-D-erythritol + ATP <=> 2-Phospho-4-(cytidine 5'-diphospho)-2-C-methyl-D-erythritol + ADP (R05634, EC 2.7.1.148). Catalysed by 4-diphosphocytidyl-2-C-methyl-D-erythritol kinase: K3J57_11450.
5. 2-Phospho-4-(cytidine 5'-diphospho)-2-C-methyl-D-erythritol => 2-C-Methyl-D-erythritol 2,4-cyclodiphosphate. Reaction R05637. No gene is listed for this step.
6. 2-C-Methyl-D-erythritol 2,4-cyclodiphosphate => 1-Hydroxy-2-methyl-2-butenyl 4-diphosphate. 2-C-Methyl-D-erythritol 2,4-cyclodiphosphate + 2 Reduced ferredoxin <=> 1-Hydroxy-2-methyl-2-butenyl 4-diphosphate + H2O + 2 Oxidized ferredoxin (R08689, EC 1.17.7.1). Catalysed by (E)-4-hydroxy-3-methylbut-2-enyl-diphosphate synthase: ispG (K3J57_04835). Alternatively: 1-Hydroxy-2-methyl-2-butenyl 4-diphosphate + H2O + Oxidized flavodoxin <=> 2-C-Methyl-D-erythritol 2,4-cyclodiphosphate + Reduced flavodoxin (R10859, EC 1.17.7.3). Catalysed by (E)-4-hydroxy-3-methylbut-2-enyl-diphosphate synthase: ispG.
7. 1-Hydroxy-2-methyl-2-butenyl 4-diphosphate => Isopentenyl diphosphate. 1-Hydroxy-2-methyl-2-butenyl 4-diphosphate + 2 Reduced ferredoxin + 2 H+ <=> Isopentenyl diphosphate + 2 Oxidized ferredoxin + H2O (R05884, EC 1.17.7.4). Catalysed by 4-hydroxy-3-methylbut-2-en-1-yl diphosphate reductase: ispH (K3J57_00965).
8. Isopentenyl diphosphate <=> Dimethylallyl diphosphate (R01123, EC 5.3.3.2). Catalysed by isopentenyl-diphosphate Delta-isomerase: idi (K3J57_13860).

Further reactions
  Acetyl-CoA <=> Acetoacetyl-CoA. 2 Acetyl-CoA <=> CoA + Acetoacetyl-CoA (R00238, EC 2.3.1.9). Catalysed by acetyl-CoA C-acetyltransferase: K3J57_03715, K3J57_04115, K3J57_11490, K3J57_11655, K3J57_13175.
  trans-Anhydromevalonate 5-phosphate => Isopentenyl phosphate. trans-Anhydromevalonate 5-phosphate <=> Isopentenyl phosphate + CO2 (R12895, EC 4.1.1.126). Catalysed by flavin prenyltransferase: K3J57_09975, K3J57_15335.
  1-Hydroxy-2-methyl-2-butenyl 4-diphosphate => Dimethylallyl diphosphate. Dimethylallyl diphosphate + 2 Oxidized ferredoxin + H2O <=> 1-Hydroxy-2-methyl-2-butenyl 4-diphosphate + 2 Reduced ferredoxin + 2 H+ (R08210, EC 1.17.7.4). Catalysed by 4-hydroxy-3-methylbut-2-en-1-yl diphosphate reductase: ispH.
  trans,trans-Farnesyl diphosphate => di-trans,poly-cis-Undecaprenyl diphosphate. trans,trans-Farnesyl diphosphate + 8 Isopentenyl diphosphate <=> di-trans,poly-cis-Undecaprenyl diphosphate + 8 Diphosphate (R06447, EC 2.5.1.31). Catalysed by undecaprenyl diphosphate synthase: K3J57_06855.
  trans,trans-Farnesyl diphosphate => all-trans-Octaprenyl diphosphate. trans,trans-Farnesyl diphosphate + 5 Isopentenyl diphosphate <=> all-trans-Octaprenyl diphosphate + 5 Diphosphate (R09248, EC 2.5.1.90). Catalysed by octaprenyl-diphosphate synthase: K3J57_11455.

Modules complete in this genome
  C10-C20 isoprenoid biosynthesis, bacteria (M00364)
